A KEGG organism pathway
Organism: Halorussus limi (Prokaryotes > Archaea > Methanobacteriota > Halorussus)
Projected from a reference pathway through KEGG orthologs, so not all of it need apply to this organism.

[Interactions and regulation (reference wiring, genes placed by orthology)]
- Key: -> activation, -| inhibition, => induced expression, =| repressed expression, --- binding, -+- dissociation, ..> indirect effect, -/- lost interaction, ... state change.
- Orthophosphate is linked to the complex of pstB + pstA + pstC + M0R89_02230 [pstS] group (M0R89_02230 [pstS], M0R89_15695 [pstS], M0R89_22710 [pstS], M0R89_22715 [pstS]) (relation type not given)
- Molybdate/Tungstate is linked to the complex of M0R89_04755 [wtpB] + M0R89_04595 [wtpA]/M0R89_04750 [wtpA]/M0R89_16185 [wtpA] (relation type not given)
- Orthophosphoric monoester is linked to the complex of phnC + phnE + M0R89_05180 [phnD] (relation type not given)
- 4-Amino-5-hydroxymethyl-2-methylpyrimidine/N-Formyl-4-amino-5-aminomethyl-2-methylpyrimidine is linked to the complex of M0R89_13920 [thiX] + M0R89_13910 [thiY] (relation type not given)
- Spermidine/Putrescine is linked to the complex of M0R89_04885 [potA]/M0R89_06140 [potA] + M0R89_04900 [potB]/M0R89_06130 [potB] + M0R89_04895 [potC]/M0R89_06125 [potC] + M0R89_04890 [potD]/M0R89_06135 [potD] (relation type not given)
- Thiamine is linked to the complex of M0R89_07890 [thiQ] + M0R89_07885 [thiP] + M0R89_07880 [thiB] (relation type not given)
- Fe3+ is linked to the complex of M0R89_14555 [afuC] + M0R89_14550 [afuB] + M0R89_14545 [afuA] (relation type not given)
- Molybdate is linked to M0R89_04760 [modC] (relation type not given)
- Maltose/Maltodextrin is linked to ugpC group (ugpC, M0R89_02690 [msmX], M0R89_10885 [msmX], M0R89_13105 [msmX], M0R89_16310 [msmX], M0R89_17475 [msmX], M0R89_21340 [msmX]) (relation type not given)
- Betaine/Choline/L-Proline is linked to the complex of M0R89_03930 [opuA] + M0R89_03925 [opuBD]/M0R89_03935 [opuBD] + M0R89_03920 [opuC] (relation type not given)
- Galactose oligosaccharide/Cyclomaltodextrin/Maltodextrin is linked to the complex of ugpC group + M0R89_02705 [ganQ] + M0R89_02700 [ganP] + M0R89_02695 [cycB] (relation type not given)
- L-Valine/L-Leucine/L-Isoleucine is linked to the complex of M0R89_10070 [livF] group (M0R89_10070 [livF], M0R89_13585 [livF], M0R89_18020 [livF], M0R89_18955 [livF], M0R89_19585 [livF]) + M0R89_10075 [livG] group (M0R89_10075 [livG], M0R89_13580 [livG], M0R89_18025 [livG], M0R89_19580 [livG]) + M0R89_10080 [livM]/M0R89_13575 [livM]/M0R89_18030 [livM] + M0R89_10085 [livH] group (M0R89_10085 [livH], M0R89_13570 [livH], M0R89_18035 [livH], M0R89_19575 [livH]) + M0R89_10090 [livK]/M0R89_19570 [livK] (relation type not given)
- Melibiose/Raffinose/Isomaltotriose is linked to ugpC group (relation type not given)
- Mannitol/D-Sorbitol is linked to ugpC group (relation type not given)
- Sucrose/Maltose/alpha,alpha-Trehalose is linked to ugpC group (relation type not given)
- alpha,alpha-Trehalose/Maltose is linked to the complex of M0R89_10880 [thuG]/M0R89_17480 [thuG] + M0R89_10875 [thuF]/M0R89_17485 [thuF] + M0R89_10870 [thuE]/M0R89_17490 [thuE]/M0R89_19475 [thuE] (relation type not given)
- N-Acetyl-D-glucosamine is linked to M0R89_21330 [ngcG] (relation type not given)
- Cellobiose is linked to ugpC group (relation type not given)
- alpha-1,5-L-Arabinobiose/alpha-1,5-L-Arabinotriose/alpha-1,5-L-Arabinotetraose is linked to ugpC group (relation type not given)
- Chitobiose is linked to ugpC group (relation type not given)
- D-Glucose/D-Mannose is linked to the complex of ugpC group + M0R89_16315 [gtsC] + M0R89_16320 [gtsB] + M0R89_16325 [gtsA]/M0R89_16330 [gtsA]/M0R89_20165 [gtsA] (relation type not given)
- Adenosine/Inosine/Uridine is linked to the complex of M0R89_00260 [bmpA] group (M0R89_00260 [bmpA], M0R89_00980 [bmpA], M0R89_13385 [bmpA], M0R89_13390 [bmpA]) + M0R89_00965 [nupC]/M0R89_13405 [nupC] + M0R89_00975 [nupA]/M0R89_13395 [nupA] + M0R89_00970 [nupB]/M0R89_13400 [nupB] (relation type not given)
- AI-2/D-Ribose/D-Xylose is linked to M0R89_07515 [rbsB] (relation type not given)
- Biotin is linked to the complex of M0R89_06295 [bioN] + M0R89_06285 [bioY] (relation type not given)
- Biotin is linked to the complex of M0R89_21720 [ecfT]/M0R89_22685 [ecfT] + M0R89_06285 [bioY] (relation type not given)

[Genes]
- M0R89_04595: extracellular solute-binding protein [K15495]
- M0R89_04750: substrate-binding domain-containing protein [K15495]
- M0R89_16185: substrate-binding domain-containing protein [K15495]
- M0R89_04755: ABC transporter permease [K15496]
- M0R89_13910: ABC transporter substrate-binding protein [K15598]
- M0R89_13920: ABC transporter permease subunit [K15599]
- M0R89_04760: ABC transporter ATP-binding protein [K02017; EC 7.3.2.5]
- M0R89_14545: extracellular solute-binding protein [K02012]
- M0R89_14550: iron ABC transporter permease [K02011]
- M0R89_14555: ABC transporter ATP-binding protein [K02010; EC 7.2.2.7]
- M0R89_07880: thiamine ABC transporter substrate-binding protein [K02064]
- M0R89_07885: iron ABC transporter permease [K02063]
- M0R89_07890: ABC transporter ATP-binding protein [K02062; EC 7.6.2.15]
- M0R89_04890: spermidine/putrescine ABC transporter substrate-binding protein [K11069]
- M0R89_06135: PotD/PotF family extracellular solute-binding protein [K11069]
- M0R89_04895: ABC transporter permease [K11070]
- M0R89_06125: ABC transporter permease [K11070]
- M0R89_04900: ABC transporter permease [K11071]
- M0R89_06130: ABC transporter permease [K11071]
- M0R89_04885: ABC transporter ATP-binding protein [K11072; EC 7.6.2.11]
- M0R89_06140: ABC transporter ATP-binding protein [K11072; EC 7.6.2.11]
- M0R89_03920: glycine/betaine ABC transporter substrate-binding protein [K05845]
- M0R89_03925: ABC transporter permease [K05846]
- M0R89_03935: ABC transporter permease [K05846]
- M0R89_03930: ABC transporter ATP-binding protein [K05847; EC 7.6.2.9]
- M0R89_02690: ABC transporter ATP-binding protein [K10112; EC 7.5.2.-]
- ugpC (M0R89_03415): sn-glycerol-3-phosphate ABC transporter ATP-binding protein UgpC [K10112; EC 7.5.2.-]
- M0R89_10885: ABC transporter ATP-binding protein [K10112; EC 7.5.2.-]
- M0R89_13105: ABC transporter ATP-binding protein [K10112; EC 7.5.2.-]
- M0R89_16310: ABC transporter ATP-binding protein [K10112; EC 7.5.2.-]
- M0R89_17475: ABC transporter ATP-binding protein [K10112; EC 7.5.2.-]
- M0R89_21340: ABC transporter ATP-binding protein [K10112; EC 7.5.2.-]
- M0R89_02695: extracellular solute-binding protein [K15770]
- M0R89_02700: sugar ABC transporter permease [K15771]
- M0R89_02705: ABC transporter permease subunit [K15772]
- M0R89_10870: extracellular solute-binding protein [K10236]
- M0R89_17490: extracellular solute-binding protein [K10236]
- M0R89_19475: extracellular solute-binding protein [K10236]
- M0R89_10875: sugar ABC transporter permease [K10237]
- M0R89_17485: sugar ABC transporter permease [K10237]
- M0R89_10880: carbohydrate ABC transporter permease [K10238]
- M0R89_17480: carbohydrate ABC transporter permease [K10238]
- M0R89_21330: carbohydrate ABC transporter permease [K10202]
- M0R89_00260: BMP family ABC transporter substrate-binding protein [K07335]
- M0R89_00980: BMP family ABC transporter substrate-binding protein [K07335]
- M0R89_13385: BMP family protein [K07335]
- M0R89_13390: BMP family protein [K07335]
- M0R89_00970: ABC transporter permease [K23535]
- M0R89_13400: ABC transporter permease [K23535]
- M0R89_00965: ABC transporter permease [K23536]
- M0R89_13405: ABC transporter permease [K23536]
- M0R89_00975: ABC transporter ATP-binding protein [K23537]
- M0R89_13395: ABC transporter ATP-binding protein [K23537]
- M0R89_16325: ABC transporter substrate-binding protein [K17315]
- M0R89_16330: extracellular solute-binding protein [K17315]
- M0R89_20165: ABC transporter substrate-binding protein [K17315]
- M0R89_16320: sugar ABC transporter permease [K17316]
- M0R89_16315: carbohydrate ABC transporter permease [K17317]
- M0R89_07515: sugar ABC transporter substrate-binding protein [K10439]
- M0R89_02230: PstS family phosphate ABC transporter substrate-binding protein [K02040]
- M0R89_15695: substrate-binding domain-containing protein [K02040]
- M0R89_22710: PstS family phosphate ABC transporter substrate-binding protein [K02040]
- M0R89_22715: PstS family phosphate ABC transporter substrate-binding protein [K02040]
- pstC (M0R89_02225): phosphate ABC transporter permease subunit PstC [K02037]
- pstC (M0R89_22720): phosphate ABC transporter permease subunit PstC [K02037]
- pstA (M0R89_02220): phosphate ABC transporter permease PstA [K02038]
- pstA (M0R89_22725): phosphate ABC transporter permease PstA [K02038]
- pstB (M0R89_02215): phosphate ABC transporter ATP-binding protein PstB [K02036; EC 7.3.2.1]
- pstB (M0R89_22730): phosphate ABC transporter ATP-binding protein PstB [K02036; EC 7.3.2.1]
- M0R89_05180: phosphate/phosphite/phosphonate ABC transporter substrate-binding protein [K02044]
- phnE (M0R89_05190): phosphonate ABC transporter, permease protein PhnE [K02042]
- phnC (M0R89_05185): phosphonate ABC transporter ATP-binding protein [K02041; EC 7.3.2.2]
- M0R89_10090: ABC transporter substrate-binding protein [K01999]
- M0R89_19570: ABC transporter substrate-binding protein [K01999]
- M0R89_10085: branched-chain amino acid ABC transporter permease [K01997]
- M0R89_13570: branched-chain amino acid ABC transporter permease [K01997]
- M0R89_18035: branched-chain amino acid ABC transporter permease [K01997]
- M0R89_19575: ABC transporter permease [K01997]
- M0R89_10080: branched-chain amino acid ABC transporter permease [K01998]
- M0R89_13575: branched-chain amino acid ABC transporter permease [K01998]
- M0R89_18030: branched-chain amino acid ABC transporter permease [K01998]
- M0R89_10075: ABC transporter ATP-binding protein [K01995]
- M0R89_13580: ABC transporter ATP-binding protein [K01995]
- M0R89_18025: ABC transporter ATP-binding protein [K01995]
- M0R89_19580: ABC transporter ATP-binding protein [K01995]
- M0R89_10070: ABC transporter ATP-binding protein [K01996]
- M0R89_13585: ABC transporter ATP-binding protein [K01996]
- M0R89_18020: ABC transporter ATP-binding protein [K01996]
- M0R89_18955: ATP-binding cassette domain-containing protein [K01996]
- M0R89_19585: ABC transporter ATP-binding protein [K01996]
- M0R89_06285: biotin transporter BioY [K03523]
- M0R89_06295: energy-coupling factor transporter transmembrane protein EcfT [K16783]
- M0R89_21720: energy-coupling factor transporter transmembrane protein EcfT [K16785]
- M0R89_22685: energy-coupling factor transporter transmembrane protein EcfT [K16785]

The pathway described above: ABC transporters - Halorussus limi
KEGG pathway halx02010
Class: Environmental Information Processing > Membrane transport

The ATP-binding cassette (ABC) transporters form one of the largest known protein families, and are widespread in bacteria, archaea, and eukaryotes. They couple ATP hydrolysis to active transport of a wide variety of substrates such as ions, sugars, lipids, sterols, peptides, proteins, and drugs. The structure of a prokaryotic ABC transporter usually consists of three components; typically two integral membrane proteins each having six transmembrane segments, two peripheral proteins that bind and hydrolyze ATP, and a periplasmic (or lipoprotein) substrate-binding protein. Many of the genes for the three components form operons as in fact observed in many bacterial and archaeal genomes. On the other hand, in a typical eukaryotic ABC transporter, the membrane spanning protein and the ATP-binding protein are fused, forming a multi-domain protein with the membrane-spanning domain (MSD) and the nucleotide-binding domain (NBD).
